Pyrimidine catabolism in Celeribacter indicus P73
Subsystem of EMBL GEMs Celeribacter indicus P73, a genome-scale metabolic model of Celeribacter indicus P73. It holds 3 reactions and 4 genes.
The model file names no subsystems; reactions are grouped by the subsystem or pathway that their identifiers have in BiGG, VMH, KEGG or MetaCyc, so a group may be only a fragment of its pathway.

- 5,6-dihydrouracil + H2O → H+ + N-Carbamoyl-beta-alanine in the cytosol. Dihydropyrimidinase (5,6-dihydrouracil) (EC 3.5.2.2), encoded by WP_043869697.1 or WP_043869703.1.
- 2 H+ + H2O + N-Carbamoyl-beta-alanine → Beta-Alanine + CO2 + Ammonium in the cytosol. B-ureidopropionase (EC 3.5.1.6), encoded by WP_043870232.1.
- 5,6-dihydrouracil + NADP+ ⇌ H+ + NADPH + Uracil in the cytosol. Dihydrouracil dehydrogenase (NADP) (EC 1.3.1.2), encoded by WP_043870234.1.